L-phenylalanine biosynthesis in Cobetia crustatorum

Class: Amino-acid biosynthesis. Proteins placed by automatic annotation (unreviewed entries).

Sub-pathway: phenylpyruvate from prephenate
Step 1 of 1: prephenate dehydratase (EC 4.2.1.51). Genes: FQP86_01630 (A0A558HXD1)
  prephenate + H(+) = 3-phenylpyruvate + CO2 + H2O [RHEA:21648]
Step 1 of 1: prephenate dehydratase (EC 4.2.1.51); chorismate mutase (EC 5.4.99.5). Genes: pheA (FQP86_12305, A0A558HJG2)
  prephenate + H(+) = 3-phenylpyruvate + CO2 + H2O [RHEA:21648]
  chorismate = prephenate [RHEA:13897]
